Glycerolipid metabolism - Desulfitobacterium dichloroeliminans
KEGG pathway ddl00561
Organism: Desulfitobacterium dichloroeliminans (Prokaryotes > Bacteria > Clostridia > Desulfitobacterium)
The steps and any description are KEGG's general ones. This genome's genes are matched to them by orthology.
Class: Metabolism > Lipid metabolism

## Reactions
- 1-Acyl-sn-glycerol 3-phosphate => Phosphatidate. Phosphatidate + CoA <=> 1-Acyl-sn-glycerol 3-phosphate + Acyl-CoA (R02241, EC 2.3.1.51). Catalysed by 1-acyl-sn-glycerol-3-phosphate acyltransferase: Desdi_2341.
- Glycerol => sn-Glycerol 3-phosphate. ATP + Glycerol <=> ADP + sn-Glycerol 3-phosphate (R00847, EC 2.7.1.30). Catalysed by glycerol kinase: Desdi_3354.
- Acyl phosphate + sn-Glycerol 3-phosphate => 1-Acyl-sn-glycerol 3-phosphate. Acyl phosphate + sn-Glycerol 3-phosphate <=> 1-Acyl-sn-glycerol 3-phosphate + Orthophosphate (R12241, EC 2.3.1.275). Catalysed by acyl phosphate:glycerol-3-phosphate acyltransferase: Desdi_2335.
- 1,2-Diacyl-sn-glycerol => Phosphatidate. ATP + 1,2-Diacyl-sn-glycerol <=> ADP + Phosphatidate (R02240, EC 2.7.1.107). Catalysed by diacylglycerol kinase (ATP): Desdi_2991.
- 1,2-Diacyl-sn-glycerol => 3-D-Glucosyl-1,2-diacylglycerol. UDP-glucose + 1,2-Diacyl-sn-glycerol <=> UDP + 3-D-Glucosyl-1,2-diacylglycerol (R02689, EC 2.4.1.315). Catalysed by processive 1,2-diacylglycerol beta-glucosyltransferase: Desdi_0541, Desdi_3085.
- 3-D-Glucosyl-1,2-diacylglycerol => Diglucosyldiacylglycerol. 3-D-Glucosyl-1,2-diacylglycerol + UDP-glucose <=> Diglucosyldiacylglycerol + UDP (R04377, EC 2.4.1.315). Catalysed by processive 1,2-diacylglycerol beta-glucosyltransferase: Desdi_0541, Desdi_3085.
- Diglucosyldiacylglycerol => Glycerophosphoglycoglycerolipid. Phosphatidylglycerol + Diglucosyldiacylglycerol <=> 1,2-Diacyl-sn-glycerol + Glycerophosphoglycoglycerolipid (R05081, EC 2.7.8.20). Catalysed by lipoteichoic acid synthase: Desdi_2216.
- alpha-Kojibiosyldiacylglycerol => Glycerophosphoglycoglycerolipid. Phosphatidylglycerol + alpha-Kojibiosyldiacylglycerol <=> 1,2-Diacyl-sn-glycerol + Glycerophosphoglycoglycerolipid (R10849, EC 2.7.8.20). Catalysed by lipoteichoic acid synthase: Desdi_2216.
- D-Glyceraldehyde <=> D-Glycerate. D-Glyceraldehyde + NAD+ + H2O <=> D-Glycerate + NADH + H+ (R01752, EC 1.2.1.3). Catalysed by aldehyde dehydrogenase (NAD+): Desdi_0680.
- D-Glycerate => 2-Phospho-D-glycerate. D-Glycerate + ATP <=> 2-Phospho-D-glycerate + ADP (R08572, EC 2.7.1.165). Catalysed by glycerate 2-kinase: Desdi_2291.
- Acyl-[acyl-carrier protein] => Acyl phosphate. Acyl-[acyl-carrier protein] + Orthophosphate <=> Acyl phosphate + Acyl-carrier protein (R12240, EC 2.3.1.274). Catalysed by phosphate acyltransferase: Desdi_2682.
